Organism: Labrys okinawensis. Proteins placed by automatic annotation (unreviewed entries).

Other members. Genes: efp (C5L14_28995, A0A2S9Q420)

Pathway: polypeptide chain elongation (protein biosynthesis) in Labrys okinawensis.
